Organism: Lynx canadensis. Proteins placed by automatic annotation (unreviewed entries).

Member: protein xylosyltransferase (EC 2.4.2.26). Genes: XYLT1 (A0A667HE03), XYLT2 (A0A667IJZ3)
  L-seryl-[protein] + UDP-alpha-D-xylose = 3-O-(beta-D-xylosyl)-L-seryl-[protein] + UDP + H(+) [RHEA:50192]

Pathway: chondroitin sulfate biosynthesis (glycan metabolism) in Lynx canadensis.
